IMP biosynthesis via de novo pathway in Mycobacterium rhizamassiliense

Class: Purine metabolism. Proteins placed by automatic annotation (unreviewed entries).

Sub-pathway: IMP from 5-formamido-1-(5-phospho-D-ribosyl)imidazole-4-carboxamide
Step 1 of 1: IMP cyclohydrolase (EC 3.5.4.10); phosphoribosylaminoimidazolecarboxamide formyltransferase (EC 2.1.2.3). Genes: purH (MRAB57_3045, A0A2U3NUT7)
  IMP + H2O = 5-formamido-1-(5-phospho-D-ribosyl)imidazole-4-carboxamide [RHEA:18445]
  (6R)-10-formyltetrahydrofolate + 5-amino-1-(5-phospho-beta-D-ribosyl)imidazole-4-carboxamide = 5-formamido-1-(5-phospho-D-ribosyl)imidazole-4-carboxamide + (6S)-5,6,7,8-tetrahydrofolate [RHEA:22192]

Sub-pathway: N(2)-formyl-N(1)-(5-phospho-D-ribosyl)glycinamide from N(1)-(5-phospho-D-ribosyl)glycinamide (10-formyl THF route)
Step 1 of 1: phosphoribosylglycinamide formyltransferase 1 (EC 2.1.2.2). Genes: MRAB57_3044 (A0A2U3NUQ8)
  N(1)-(5-phospho-beta-D-ribosyl)glycinamide + (6R)-10-formyltetrahydrofolate = N(2)-formyl-N(1)-(5-phospho-beta-D-ribosyl)glycinamide + (6S)-5,6,7,8-tetrahydrofolate + H(+) [RHEA:15053]

Sub-pathway: 5-amino-1-(5-phospho-D-ribosyl)imidazole from N(2)-formyl-N(1)-(5-phospho-D-ribosyl)glycinamide
Step 2 of 2: phosphoribosylformylglycinamidine cyclo-ligase (EC 6.3.3.1). Genes: purM (MRAB57_2267, A0A2U3NSH4)
  2-formamido-N(1)-(5-O-phospho-beta-D-ribosyl)acetamidine + ATP = 5-amino-1-(5-phospho-beta-D-ribosyl)imidazole + ADP + phosphate + H(+) [RHEA:23032]

Sub-pathway: 5-amino-1-(5-phospho-D-ribosyl)imidazole-4-carboxylate from 5-amino-1-(5-phospho-D-ribosyl)imidazole (N5-CAIR route)
Step 1 of 2: 5-(carboxyamino)imidazole ribonucleotide synthase (EC 6.3.4.18). Genes: purK (MRAB57_396, A0A2U3NM26)
  5-amino-1-(5-phospho-beta-D-ribosyl)imidazole + hydrogencarbonate + ATP = 5-carboxyamino-1-(5-phospho-D-ribosyl)imidazole + ADP + phosphate + 2 H(+) [RHEA:19317]
Step 2 of 2: 5-(carboxyamino)imidazole ribonucleotide mutase (EC 5.4.99.18). Genes: purE (MRAB57_395, A0A2U3NM72)
  5-carboxyamino-1-(5-phospho-D-ribosyl)imidazole + H(+) = 5-amino-1-(5-phospho-D-ribosyl)imidazole-4-carboxylate [RHEA:13193]

Sub-pathway: 5-amino-1-(5-phospho-D-ribosyl)imidazole-4-carboxamide from 5-amino-1-(5-phospho-D-ribosyl)imidazole-4-carboxylate
Step 1 of 2: phosphoribosylaminoimidazolesuccinocarboxamide synthase (EC 6.3.2.6). Genes: purC (MRAB57_2227, A0A2U3NSD1)
  5-amino-1-(5-phospho-D-ribosyl)imidazole-4-carboxylate + L-aspartate + ATP = (2S)-2-[5-amino-1-(5-phospho-beta-D-ribosyl)imidazole-4-carboxamido]succinate + ADP + phosphate + 2 H(+) [RHEA:22628]
Step 2 of 2: adenylosuccinate lyase (EC 4.3.2.2). Genes: MRAB57_2223 (A0A2U3NSC0)
  (2S)-2-[5-amino-1-(5-phospho-beta-D-ribosyl)imidazole-4-carboxamido]succinate = 5-amino-1-(5-phospho-beta-D-ribosyl)imidazole-4-carboxamide + fumarate [RHEA:23920]
  N(6)-(1,2-dicarboxyethyl)-AMP = fumarate + AMP [RHEA:16853]

Not placed at a step:
Other members. Genes: MRAB57_2266 (A0A2U3NSG4), MRAB57_2218 (A0A2U3NSH9)
